Organism: Homo sapiens
Evidence: text mining, prediction, high-throughput screens or automatic expansion of pathway diagrams; not curated as such by hand

Text-mined or predicted regulation:
- Transcription factors without a cited paper, each regulates transcription of [this gene product]: CEBPA, E2F1, E2F4 [PAZAR, DoRothEA confidence D]; SETDB1, ZNF274 [ENCODE-proximal, ReMap, DoRothEA confidence D]; TRIM28 [ENCODE-proximal]

Intercellular roles and location: intracellular

Target: ZNF501
Identifier: Q96CX3
Protein name: Zinc finger protein 501